Organism: Streptomyces bathyalis. Proteins placed by automatic annotation (unreviewed entries).

Sub-pathway: L-homocysteine from S-adenosyl-L-homocysteine
Step 1 of 1: adenosylhomocysteinase (EC 3.13.2.1). Genes: ahcY (G4Z16_21545, A0A7T1T8X2)
  S-adenosyl-L-homocysteine + H2O = L-homocysteine + adenosine [RHEA:21708]

Pathway: L-homocysteine biosynthesis (amino-acid biosynthesis) in Streptomyces bathyalis.
